Base excision repair - Coprobacter fastidiosus
KEGG pathway cfas03410
Organism: Coprobacter fastidiosus (Prokaryotes > Bacteria > Bacteroidota > Coprobacter)
Derived from the reference map by orthology, which does not show that the pathway is active here.
Class: Genetic Information Processing > Replication and repair

## Genes
nth (Cfast33896_03540): endonuclease III [K10773; EC 3.2.2.-, 4.2.99.18]
Cfast33896_08440: hypothetical protein [K03648; EC 3.2.2.27]
ung (Cfast33896_11180): uracil-DNA glycosylase [K03648; EC 3.2.2.27]
mutY (Cfast33896_10750): A/G-specific adenine glycosylase [K03575; EC 3.2.2.31]
Cfast33896_16950: DNA-3-methyladenine glycosylase I [K01246; EC 3.2.2.20]
nfo (Cfast33896_07110): deoxyribonuclease IV [K01151; EC 3.1.21.2]
polA (Cfast33896_18340): DNA polymerase I [K02335; EC 2.7.7.7]
recJ (Cfast33896_01940): single-stranded-DNA-specific exonuclease RecJ [K07462; EC 3.1.-.-]
ligA (Cfast33896_01320): NAD-dependent DNA ligase LigA [K01972; EC 6.5.1.2]
